Organism: Enorma shizhengliae. Proteins placed by automatic annotation (unreviewed entries).

Sub-pathway: isopentenyl diphosphate from 1-deoxy-D-xylulose 5-phosphate
Step 1 of 6: 1-deoxy-D-xylulose-5-phosphate reductoisomerase (EC 1.1.1.267). Genes: dxr (GJE22_06515, A0A7K0GA42)
  2-C-methyl-D-erythritol 4-phosphate + NADP(+) = 1-deoxy-D-xylulose 5-phosphate + NADPH + H(+) [RHEA:13717]
Step 2 of 6: 2-C-methyl-D-erythritol 4-phosphate cytidylyltransferase (EC 2.7.7.60). Genes: ispD (GJE22_02390, A0A7K0G6M6)
  2-C-methyl-D-erythritol 4-phosphate + CTP + H(+) = 4-CDP-2-C-methyl-D-erythritol + diphosphate [RHEA:13429]
Step 3 of 6: 4-(cytidine 5'-diphospho)-2-C-methyl-D-erythritol kinase (EC 2.7.1.148). Genes: ispE (GJE22_08510, A0A7K0GBU2)
  4-CDP-2-C-methyl-D-erythritol + ATP = 4-CDP-2-C-methyl-D-erythritol 2-phosphate + ADP + H(+) [RHEA:18437]
Step 4 of 6: 2-C-methyl-D-erythritol 2,4-cyclodiphosphate synthase (EC 4.6.1.12). Genes: ispF (GJE22_02395, A0A7K0G7W0)
  4-CDP-2-C-methyl-D-erythritol 2-phosphate = 2-C-methyl-D-erythritol 2,4-cyclic diphosphate + CMP [RHEA:23864]
Step 5 of 6: (E)-4-hydroxy-3-methylbut-2-enyl-diphosphate synthase (flavodoxin) (EC 1.17.7.3). Genes: ispG (GJE22_06525, A0A7K0GB13)
  (2E)-4-hydroxy-3-methylbut-2-enyl diphosphate + oxidized [flavodoxin] + H2O + 2 H(+) = 2-C-methyl-D-erythritol 2,4-cyclic diphosphate + reduced [flavodoxin] [RHEA:43604]
Step 6 of 6: 4-hydroxy-3-methylbut-2-enyl diphosphate reductase (EC 1.17.7.4). Genes: ispH (GJE22_07565, A0A7K0G9E2)
  isopentenyl diphosphate + 2 oxidized [2Fe-2S]-[ferredoxin] + H2O = (2E)-4-hydroxy-3-methylbut-2-enyl diphosphate + 2 reduced [2Fe-2S]-[ferredoxin] + 2 H(+) [RHEA:24488]
  dimethylallyl diphosphate + 2 oxidized [2Fe-2S]-[ferredoxin] + H2O = (2E)-4-hydroxy-3-methylbut-2-enyl diphosphate + 2 reduced [2Fe-2S]-[ferredoxin] + 2 H(+) [RHEA:24825]

Pathway: isopentenyl diphosphate biosynthesis via DXP pathway (isoprenoid biosynthesis) in Enorma shizhengliae.
